Pathway: Lipoic acid metabolism - Tolumonas auensis
KEGG pathway tau00785
Organism: Tolumonas auensis (Prokaryotes > Bacteria > other Gammaproteobacteria > Tolumonas)
Genes are placed on KEGG's reference pathway by orthology. The organism may not use every step.
Class: Metabolism > Metabolism of cofactors and vitamins

Pyruvate oxidation, pyruvate => acetyl-CoA (module M00307, complete in this genome):
(1) Pyruvate + Thiamin diphosphate => 2-(alpha-Hydroxyethyl)thiamine diphosphate. Pyruvate + Thiamin diphosphate <=> 2-(alpha-Hydroxyethyl)thiamine diphosphate + CO2 (R00014, EC 1.2.4.1). Catalysed by pyruvate dehydrogenase E1 component: Tola_2576.
(2) 2-(alpha-Hydroxyethyl)thiamine diphosphate + Enzyme N6-(lipoyl)lysine <=> [Dihydrolipoyllysine-residue acetyltransferase] S-acetyldihydrolipoyllysine + Thiamin diphosphate (R03270, EC 1.2.4.1). Catalysed by pyruvate dehydrogenase E1 component: Tola_2576.
(3) [Dihydrolipoyllysine-residue acetyltransferase] S-acetyldihydrolipoyllysine => Acetyl-CoA + Enzyme N6-(dihydrolipoyl)lysine. Acetyl-CoA + Enzyme N6-(dihydrolipoyl)lysine <=> CoA + [Dihydrolipoyllysine-residue acetyltransferase] S-acetyldihydrolipoyllysine (R02569, EC 2.3.1.12). Catalysed by pyruvate dehydrogenase E2 component (dihydrolipoyllysine-residue acetyltransferase): Tola_2575.
Alternative to steps 1-3: Pyruvate => Acetyl-CoA. Pyruvate + CoA + NAD+ <=> Acetyl-CoA + CO2 + NADH + H+ (R00209, EC 1.2.1.104). Catalysed by pyruvate dehydrogenase E1 component: Tola_2576; dihydrolipoyl dehydrogenase: Tola_1209, Tola_2574; pyruvate dehydrogenase E2 component (dihydrolipoyllysine-residue acetyltransferase): Tola_2575. Alternatively: 2 Reduced ferredoxin + Acetyl-CoA + CO2 + 2 H+ <=> 2 Oxidized ferredoxin + Pyruvate + CoA (R01196, EC 1.2.7.1). Catalysed by pyruvate-ferredoxin/flavodoxin oxidoreductase: Tola_1996. Alternatively: Pyruvate + CoA + Oxidized flavodoxin <=> Acetyl-CoA + CO2 + Reduced flavodoxin (R10866, EC 1.2.8.1). Catalysed by pyruvate-ferredoxin/flavodoxin oxidoreductase: Tola_1996.
(4) Enzyme N6-(dihydrolipoyl)lysine <=> Enzyme N6-(lipoyl)lysine. Enzyme N6-(dihydrolipoyl)lysine + NAD+ <=> Enzyme N6-(lipoyl)lysine + NADH + H+ (R07618, EC 1.8.1.4). Catalysed by dihydrolipoyl dehydrogenase: Tola_1209, Tola_2574.

Lipoic acid biosynthesis, plants and bacteria, octanoyl-ACP => dihydrolipoyl-E2/H (module M00881, complete in this genome):
(1) Octanoyl-[acp] => [Lipoyl-carrier protein E2]-N6-octanoyl-L-lysine. Octanoyl-[acp] + Lipoyl-carrier protein E2 <=> [Lipoyl-carrier protein E2]-N6-octanoyl-L-lysine + Acyl-carrier protein (R12427, EC 2.3.1.181). Catalysed by lipoyl(octanoyl) transferase: Tola_2835.
(2) [Lipoyl-carrier protein E2]-N6-octanoyl-L-lysine => Enzyme N6-(dihydrolipoyl)lysine. [Lipoyl-carrier protein E2]-N6-octanoyl-L-lysine + [Fe-S] cluster scaffold protein carrying a [4Fe-4S]2+ cluster + 2 S-Adenosyl-L-methionine + 2 Reduced [2Fe-2S] ferredoxin + 8 H+ <=> Enzyme N6-(dihydrolipoyl)lysine + [Fe-S] cluster scaffold protein + 2 Hydrogen sulfide + 4 Fe2+ + 2 L-Methionine + 2 5'-Deoxyadenosine + 2 Oxidized [2Fe-2S] ferredoxin (R12423, EC 2.8.1.8). Catalysed by lipoyl synthase: Tola_2836.
(3) From the substrate of step 1: Octanoyl-[acp] => [Glycine cleavage system H]-N6-octanoyl-L-lysine. Octanoyl-[acp] + Glycine cleavage system H <=> [Glycine cleavage system H]-N6-octanoyl-L-lysine + Acyl-carrier protein (R12428, EC 2.3.1.181). Catalysed by lipoyl(octanoyl) transferase: Tola_2835.
(4) [Glycine cleavage system H]-N6-octanoyl-L-lysine => Dihydrolipoylprotein. [Glycine cleavage system H]-N6-octanoyl-L-lysine + [Fe-S] cluster scaffold protein carrying a [4Fe-4S]2+ cluster + 2 S-Adenosyl-L-methionine + 2 Reduced [2Fe-2S] ferredoxin + 8 H+ <=> Dihydrolipoylprotein + [Fe-S] cluster scaffold protein + 2 Hydrogen sulfide + 4 Fe2+ + 2 L-Methionine + 2 5'-Deoxyadenosine + 2 Oxidized [2Fe-2S] ferredoxin (R12424, EC 2.8.1.8). Catalysed by lipoyl synthase: Tola_2836.

Further reactions:
Dihydrolipoylprotein <=> Lipoylprotein. Dihydrolipoylprotein + NAD+ <=> Lipoylprotein + NADH + H+ (R03815, EC 1.8.1.4). Catalysed by dihydrolipoyl dehydrogenase: Tola_1209, Tola_2574.
2-Oxoglutarate + Thiamin diphosphate => 3-Carboxy-1-hydroxypropyl-ThPP. 2-Oxoglutarate + Thiamin diphosphate <=> 3-Carboxy-1-hydroxypropyl-ThPP + CO2 (R00621, EC 1.2.4.2). Catalysed by 2-oxoglutarate dehydrogenase E1 component: Tola_2229.
3-Carboxy-1-hydroxypropyl-ThPP + Enzyme N6-(lipoyl)lysine <=> [Dihydrolipoyllysine-residue succinyltransferase] S-succinyldihydrolipoyllysine + Thiamin diphosphate (R03316, EC 1.2.4.2). Catalysed by 2-oxoglutarate dehydrogenase E1 component: Tola_2229.
[Dihydrolipoyllysine-residue succinyltransferase] S-glutaryldihydrolipoyllysine => Enzyme N6-(dihydrolipoyl)lysine + Glutaryl-CoA. Glutaryl-CoA + Enzyme N6-(dihydrolipoyl)lysine <=> CoA + [Dihydrolipoyllysine-residue succinyltransferase] S-glutaryldihydrolipoyllysine (R02571, EC 2.3.1.61). Catalysed by 2-oxoglutarate dehydrogenase E2 component (dihydrolipoamide succinyltransferase): Tola_2228.
[Dihydrolipoyllysine-residue succinyltransferase] S-succinyldihydrolipoyllysine => Succinyl-CoA + Enzyme N6-(dihydrolipoyl)lysine. Succinyl-CoA + Enzyme N6-(dihydrolipoyl)lysine <=> CoA + [Dihydrolipoyllysine-residue succinyltransferase] S-succinyldihydrolipoyllysine (R02570, EC 2.3.1.61). Catalysed by 2-oxoglutarate dehydrogenase E2 component (dihydrolipoamide succinyltransferase): Tola_2228.

Modules complete in this genome:
Pyruvate oxidation, pyruvate => acetyl-CoA (M00307)
Lipoic acid biosynthesis, plants and bacteria, octanoyl-ACP => dihydrolipoyl-E2/H (M00881)
